Lipoprotein biosynthesis (N-acyl transfer) in Edwardsiella tarda FL6-60

Class: Protein modification. Proteins placed by automatic annotation (unreviewed entries).

Member: apolipoprotein N-acyltransferase (EC 2.3.1.269). Genes: cutE (ETAF_2370, A0A0H3DVF5)
  N-terminal S-1,2-diacyl-sn-glyceryl-L-cysteinyl-[lipoprotein] + a glycerophospholipid = N-acyl-S-1,2-diacyl-sn-glyceryl-L-cysteinyl-[lipoprotein] + a 2-acyl-sn-glycero-3-phospholipid + H(+) [RHEA:48228]
